Urate degradation in Actinomadura rudentiformis

Class: Purine metabolism. Proteins placed by automatic annotation (unreviewed entries).

Sub-pathway: (S)-allantoin from urate
Step 1 of 3: factor independent urate hydroxylase (EC 1.7.3.3). Genes: pucL (F8566_34500, A0A6H9YU14)
  urate + O2 + H2O = 5-hydroxyisourate + H2O2 [RHEA:21368]
